A KEGG organism pathway
Organism: Microcystis viridis (Prokaryotes > Bacteria > Cyanobacteriota > Microcystis)
Derived from the reference map by orthology, which does not show that the pathway is active here.

[Reaction sequence 1]
Step 1: Acetyl-[acyl-carrier protein] + Malonyl-[acyl-carrier protein] => Acetoacetyl-[acp]. Acetyl-[acyl-carrier protein] + Malonyl-[acyl-carrier protein] <=> Acetoacetyl-[acp] + CO2 + Acyl-carrier protein (R04355, EC 2.3.1.179). Catalysed by 3-oxoacyl-[acyl-carrier-protein] synthase II: myaer102_48740, myaer102_18850.
Step 2: Acetoacetyl-[acp] <=> (3R)-3-Hydroxybutanoyl-[acyl-carrier protein]. (3R)-3-Hydroxybutanoyl-[acyl-carrier protein] + NADP+ <=> Acetoacetyl-[acp] + NADPH + H+ (R04533, EC 1.1.1.100). Catalysed by 3-oxoacyl-[acyl-carrier protein] reductase: myaer102_09140.
Step 3: (3R)-3-Hydroxybutanoyl-[acyl-carrier protein] <=> But-2-enoyl-[acyl-carrier protein]. (3R)-3-Hydroxybutanoyl-[acyl-carrier protein] <=> But-2-enoyl-[acyl-carrier protein] + H2O (R04428, EC 4.2.1.59). Catalysed by 3-hydroxyacyl-[acyl-carrier-protein] dehydratase: myaer102_30340.
Step 4: But-2-enoyl-[acyl-carrier protein] <=> Butyryl-[acp]. Butyryl-[acp] + NAD+ <=> But-2-enoyl-[acyl-carrier protein] + NADH + H+ (R04429, EC 1.3.1.9). Catalysed by enoyl-[acyl-carrier protein] reductase I: myaer102_36920. Alternatively: Butyryl-[acp] + NADP+ <=> But-2-enoyl-[acyl-carrier protein] + NADPH + H+ (R04430, EC 1.3.1.10). Catalysed by enoyl-[acyl-carrier protein] reductase I: myaer102_36920.
Step 5: Butyryl-[acp] + Malonyl-[acyl-carrier protein] => 3-Oxohexanoyl-[acp]. Butyryl-[acp] + Malonyl-[acyl-carrier protein] <=> 3-Oxohexanoyl-[acp] + CO2 + Acyl-carrier protein (R04952, EC 2.3.1.179). Catalysed by 3-oxoacyl-[acyl-carrier-protein] synthase II: myaer102_48740, myaer102_18850.
Step 6: 3-Oxohexanoyl-[acp] <=> (3R)-3-Hydroxyhexanoyl-[acyl-carrier protein]. (3R)-3-Hydroxyhexanoyl-[acyl-carrier protein] + NADP+ <=> 3-Oxohexanoyl-[acp] + NADPH + H+ (R04953, EC 1.1.1.100). Catalysed by 3-oxoacyl-[acyl-carrier protein] reductase: myaer102_09140.
Step 7: (3R)-3-Hydroxyhexanoyl-[acyl-carrier protein] <=> trans-Hex-2-enoyl-[acp]. (3R)-3-Hydroxyhexanoyl-[acyl-carrier protein] <=> trans-Hex-2-enoyl-[acp] + H2O (R04954, EC 4.2.1.59). Catalysed by 3-hydroxyacyl-[acyl-carrier-protein] dehydratase: myaer102_30340.
Step 8: trans-Hex-2-enoyl-[acp] <=> Hexanoyl-[acp]. Hexanoyl-[acp] + NAD+ <=> trans-Hex-2-enoyl-[acp] + NADH + H+ (R04955, EC 1.3.1.9). Catalysed by enoyl-[acyl-carrier protein] reductase I: myaer102_36920. Alternatively: Hexanoyl-[acp] + NADP+ <=> trans-Hex-2-enoyl-[acp] + NADPH + H+ (R04956, EC 1.3.1.10). Catalysed by enoyl-[acyl-carrier protein] reductase I: myaer102_36920.
Step 9: Hexanoyl-[acp] + Malonyl-[acyl-carrier protein] => 3-Oxooctanoyl-[acp]. Hexanoyl-[acp] + Malonyl-[acyl-carrier protein] <=> 3-Oxooctanoyl-[acp] + CO2 + Acyl-carrier protein (R04957, EC 2.3.1.179). Catalysed by 3-oxoacyl-[acyl-carrier-protein] synthase II: myaer102_48740, myaer102_18850.
Step 10: 3-Oxooctanoyl-[acp] <=> (3R)-3-Hydroxyoctanoyl-[acyl-carrier protein]. (3R)-3-Hydroxyoctanoyl-[acyl-carrier protein] + NADP+ <=> 3-Oxooctanoyl-[acp] + NADPH + H+ (R04536, EC 1.1.1.100). Catalysed by 3-oxoacyl-[acyl-carrier protein] reductase: myaer102_09140.
Step 11: (3R)-3-Hydroxyoctanoyl-[acyl-carrier protein] <=> trans-Oct-2-enoyl-[acp]. (3R)-3-Hydroxyoctanoyl-[acyl-carrier protein] <=> trans-Oct-2-enoyl-[acp] + H2O (R04537, EC 4.2.1.59). Catalysed by 3-hydroxyacyl-[acyl-carrier-protein] dehydratase: myaer102_30340.
Step 12: trans-Oct-2-enoyl-[acp] <=> Octanoyl-[acp]. Octanoyl-[acp] + NAD+ <=> trans-Oct-2-enoyl-[acp] + NADH + H+ (R04958, EC 1.3.1.9). Catalysed by enoyl-[acyl-carrier protein] reductase I: myaer102_36920. Alternatively: Octanoyl-[acp] + NADP+ <=> trans-Oct-2-enoyl-[acp] + NADPH + H+ (R04959, EC 1.3.1.10). Catalysed by enoyl-[acyl-carrier protein] reductase I: myaer102_36920.
Step 13: Octanoyl-[acp] + Malonyl-[acyl-carrier protein] => 3-Oxodecanoyl-[acp]. Octanoyl-[acp] + Malonyl-[acyl-carrier protein] <=> 3-Oxodecanoyl-[acp] + CO2 + Acyl-carrier protein (R04960, EC 2.3.1.179). Catalysed by 3-oxoacyl-[acyl-carrier-protein] synthase II: myaer102_48740, myaer102_18850.
Step 14: 3-Oxodecanoyl-[acp] <=> (3R)-3-Hydroxydecanoyl-[acyl-carrier protein]. (3R)-3-Hydroxydecanoyl-[acyl-carrier protein] + NADP+ <=> 3-Oxodecanoyl-[acp] + NADPH (R04534, EC 1.1.1.100). Catalysed by 3-oxoacyl-[acyl-carrier protein] reductase: myaer102_09140.
Step 15: (3R)-3-Hydroxydecanoyl-[acyl-carrier protein] <=> trans-Dec-2-enoyl-[acp]. (3R)-3-Hydroxydecanoyl-[acyl-carrier protein] <=> trans-Dec-2-enoyl-[acp] + H2O (R04535, EC 4.2.1.59). Catalysed by 3-hydroxyacyl-[acyl-carrier-protein] dehydratase: myaer102_30340.
Step 16: trans-Dec-2-enoyl-[acp] <=> Decanoyl-[acp]. Decanoyl-[acp] + NAD+ <=> trans-Dec-2-enoyl-[acp] + NADH + H+ (R04961, EC 1.3.1.9). Catalysed by enoyl-[acyl-carrier protein] reductase I: myaer102_36920. Alternatively: Decanoyl-[acp] + NADP+ <=> trans-Dec-2-enoyl-[acp] + NADPH + H+ (R04962, EC 1.3.1.10). Catalysed by enoyl-[acyl-carrier protein] reductase I: myaer102_36920.
Step 17: Decanoyl-[acp] + Malonyl-[acyl-carrier protein] => 3-Oxododecanoyl-[acp]. Decanoyl-[acp] + Malonyl-[acyl-carrier protein] <=> 3-Oxododecanoyl-[acp] + CO2 + Acyl-carrier protein (R04963, EC 2.3.1.179). Catalysed by 3-oxoacyl-[acyl-carrier-protein] synthase II: myaer102_48740, myaer102_18850.
Step 18: 3-Oxododecanoyl-[acp] <=> (3R)-3-Hydroxydodecanoyl-[acyl-carrier protein]. (3R)-3-Hydroxydodecanoyl-[acyl-carrier protein] + NADP+ <=> 3-Oxododecanoyl-[acp] + NADPH + H+ (R04964, EC 1.1.1.100). Catalysed by 3-oxoacyl-[acyl-carrier protein] reductase: myaer102_09140.
Step 19: (3R)-3-Hydroxydodecanoyl-[acyl-carrier protein] <=> trans-Dodec-2-enoyl-[acp]. (3R)-3-Hydroxydodecanoyl-[acyl-carrier protein] <=> trans-Dodec-2-enoyl-[acp] + H2O (R04965, EC 4.2.1.59). Catalysed by 3-hydroxyacyl-[acyl-carrier-protein] dehydratase: myaer102_30340.
Step 20: trans-Dodec-2-enoyl-[acp] <=> Dodecanoyl-[acyl-carrier protein]. Dodecanoyl-[acyl-carrier protein] + NAD+ <=> trans-Dodec-2-enoyl-[acp] + NADH + H+ (R04724, EC 1.3.1.9). Catalysed by enoyl-[acyl-carrier protein] reductase I: myaer102_36920. Alternatively: Dodecanoyl-[acyl-carrier protein] + NADP+ <=> trans-Dodec-2-enoyl-[acp] + NADPH + H+ (R04725, EC 1.3.1.10). Catalysed by enoyl-[acyl-carrier protein] reductase I: myaer102_36920.
Step 21: Dodecanoyl-[acyl-carrier protein] + Malonyl-[acyl-carrier protein] => 3-Oxotetradecanoyl-[acp]. Dodecanoyl-[acyl-carrier protein] + Malonyl-[acyl-carrier protein] <=> 3-Oxotetradecanoyl-[acp] + CO2 + Acyl-carrier protein (R04726, EC 2.3.1.179). Catalysed by 3-oxoacyl-[acyl-carrier-protein] synthase II: myaer102_48740, myaer102_18850.
Step 22: 3-Oxotetradecanoyl-[acp] <=> (3R)-3-Hydroxytetradecanoyl-[acyl-carrier protein]. (3R)-3-Hydroxytetradecanoyl-[acyl-carrier protein] + NADP+ <=> 3-Oxotetradecanoyl-[acp] + NADPH + H+ (R04566, EC 1.1.1.100). Catalysed by 3-oxoacyl-[acyl-carrier protein] reductase: myaer102_09140.
Step 23: (3R)-3-Hydroxytetradecanoyl-[acyl-carrier protein] <=> trans-Tetradec-2-enoyl-[acp]. (3R)-3-Hydroxytetradecanoyl-[acyl-carrier protein] <=> trans-Tetradec-2-enoyl-[acp] + H2O (R04568, EC 4.2.1.59). Catalysed by 3-hydroxyacyl-[acyl-carrier-protein] dehydratase: myaer102_30340.
Step 24: trans-Tetradec-2-enoyl-[acp] <=> Tetradecanoyl-[acp]. Tetradecanoyl-[acp] + NAD+ <=> trans-Tetradec-2-enoyl-[acp] + NADH + H+ (R04966, EC 1.3.1.9). Catalysed by enoyl-[acyl-carrier protein] reductase I: myaer102_36920. Alternatively: Tetradecanoyl-[acp] + NADP+ <=> trans-Tetradec-2-enoyl-[acp] + NADPH + H+ (R04967, EC 1.3.1.10). Catalysed by enoyl-[acyl-carrier protein] reductase I: myaer102_36920.
Step 25: Tetradecanoyl-[acp] + Malonyl-[acyl-carrier protein] => 3-Oxohexadecanoyl-[acp]. Tetradecanoyl-[acp] + Malonyl-[acyl-carrier protein] <=> 3-Oxohexadecanoyl-[acp] + CO2 + Acyl-carrier protein (R04968, EC 2.3.1.179). Catalysed by 3-oxoacyl-[acyl-carrier-protein] synthase II: myaer102_48740, myaer102_18850.
Step 26: 3-Oxohexadecanoyl-[acp] <=> (3R)-3-Hydroxypalmitoyl-[acyl-carrier protein]. (3R)-3-Hydroxypalmitoyl-[acyl-carrier protein] + NADP+ <=> 3-Oxohexadecanoyl-[acp] + NADPH + H+ (R04543, EC 1.1.1.100). Catalysed by 3-oxoacyl-[acyl-carrier protein] reductase: myaer102_09140.
Step 27: (3R)-3-Hydroxypalmitoyl-[acyl-carrier protein] <=> trans-Hexadec-2-enoyl-[acp]. (3R)-3-Hydroxypalmitoyl-[acyl-carrier protein] <=> trans-Hexadec-2-enoyl-[acp] + H2O (R04544, EC 4.2.1.59). Catalysed by 3-hydroxyacyl-[acyl-carrier-protein] dehydratase: myaer102_30340.
Step 28: trans-Hexadec-2-enoyl-[acp] <=> Hexadecanoyl-[acp]. Hexadecanoyl-[acp] + NAD+ <=> trans-Hexadec-2-enoyl-[acp] + NADH + H+ (R04969, EC 1.3.1.9). Catalysed by enoyl-[acyl-carrier protein] reductase I: myaer102_36920. Alternatively: Hexadecanoyl-[acp] + NADP+ <=> trans-Hexadec-2-enoyl-[acp] + NADPH + H+ (R04970, EC 1.3.1.10). Catalysed by enoyl-[acyl-carrier protein] reductase I: myaer102_36920.

[Reaction sequence 2 (genes listed for only part of it)]
Step 1: Acetyl-CoA <=> Malonyl-CoA. ATP + Acetyl-CoA + HCO3- <=> ADP + Orthophosphate + Malonyl-CoA (R00742, EC 6.4.1.2). Catalysed by acetyl-CoA carboxylase, biotin carboxylase subunit: accC (myaer102_50220); acetyl-CoA carboxylase carboxyl transferase subunit alpha: accA (myaer102_42570); acetyl-CoA carboxylase carboxyl transferase subunit beta: accD (myaer102_29700); acetyl-CoA carboxylase biotin carboxyl carrier protein: accB (myaer102_29150).
Step 2: Malonyl-CoA => Malonyl-[acyl-carrier protein]. Malonyl-CoA + Acyl-carrier protein <=> CoA + Malonyl-[acyl-carrier protein] (R01626, EC 2.3.1.39). Catalysed by [acyl-carrier-protein] S-malonyltransferase: fabD (myaer102_52650).
Step 3: From the substrate of step 1: Acetyl-CoA => Acetyl-[acyl-carrier protein]. Reaction R01624. No gene is listed for this step.
Step 4: Acetyl-[acyl-carrier protein] + Malonyl-[acyl-carrier protein] => Acetoacetyl-[acp]. Reaction R04355 (myaer102_48740, myaer102_18850), as in step 1 of reaction sequence 1.
* Alternative to steps 3-4: Acetyl-CoA + Malonyl-[acyl-carrier protein] => Acetoacetyl-[acp]. Acetyl-CoA + Malonyl-[acyl-carrier protein] <=> Acetoacetyl-[acp] + CoA + CO2 (R10707, EC 2.3.1.180). Catalysed by 3-oxoacyl-[acyl-carrier-protein] synthase III: fabH (myaer102_52660).

[Further reactions]
* Hexadecanoic acid => Palmitoyl-CoA. ATP + Hexadecanoic acid + CoA <=> AMP + Palmitoyl-CoA + Diphosphate (R01280, EC 6.2.1.3). Catalysed by long-chain-fatty-acid---CoA ligase: myaer102_31130.
* Acyl-[acyl-carrier protein] + Malonyl-[acyl-carrier protein] => 3-Oxoacyl-[acyl-carrier protein]. Acyl-[acyl-carrier protein] + Malonyl-[acyl-carrier protein] <=> 3-Oxoacyl-[acyl-carrier protein] + CO2 + Acyl-carrier protein (R02768, EC 2.3.1.179). Catalysed by 3-oxoacyl-[acyl-carrier-protein] synthase II: myaer102_48740, myaer102_18850.
* 3-Oxoacyl-[acyl-carrier protein] <=> (3R)-3-Hydroxyacyl-[acyl-carrier protein]. (3R)-3-Hydroxyacyl-[acyl-carrier protein] + NADP+ <=> 3-Oxoacyl-[acyl-carrier protein] + NADPH + H+ (R02767, EC 1.1.1.100). Catalysed by 3-oxoacyl-[acyl-carrier protein] reductase: myaer102_09140.
* (3R)-3-Hydroxyacyl-[acyl-carrier protein] <=> trans-2,3-Dehydroacyl-[acyl-carrier protein]. (3R)-3-Hydroxyacyl-[acyl-carrier protein] <=> trans-2,3-Dehydroacyl-[acyl-carrier protein] + H2O (R10208, EC 4.2.1.59). Catalysed by 3-hydroxyacyl-[acyl-carrier-protein] dehydratase: myaer102_30340.
* trans-2,3-Dehydroacyl-[acyl-carrier protein] <=> Acyl-[acyl-carrier protein]. Acyl-[acyl-carrier protein] + NAD+ <=> trans-2,3-Dehydroacyl-[acyl-carrier protein] + NADH + H+ (R01403, EC 1.3.1.9). Catalysed by enoyl-[acyl-carrier protein] reductase I: myaer102_36920.
* trans-2,3-Dehydroacyl-[acyl-carrier protein] <=> Acyl-[acyl-carrier protein]. Acyl-[acyl-carrier protein] + NADP+ <=> trans-2,3-Dehydroacyl-[acyl-carrier protein] + NADPH + H+ (R01404, EC 1.3.1.10). Catalysed by enoyl-[acyl-carrier protein] reductase I: myaer102_36920.
* Hexadecanoyl-[acp] + Malonyl-[acyl-carrier protein] => 3-Oxostearoyl-[acp]. Hexadecanoyl-[acp] + Malonyl-[acyl-carrier protein] <=> 3-Oxostearoyl-[acp] + Acyl-carrier protein + CO2 (R07762, EC 2.3.1.179). Catalysed by 3-oxoacyl-[acyl-carrier-protein] synthase II: myaer102_48740, myaer102_18850.
* 3-Oxostearoyl-[acp] <=> (3R)-3-Hydroxyoctadecanoyl-[acyl-carrier protein]. 3-Oxostearoyl-[acp] + NADPH + H+ <=> (3R)-3-Hydroxyoctadecanoyl-[acyl-carrier protein] + NADP+ (R07763, EC 1.1.1.100). Catalysed by 3-oxoacyl-[acyl-carrier protein] reductase: myaer102_09140.
* (3R)-3-Hydroxyoctadecanoyl-[acyl-carrier protein] <=> (2E)-Octadecenoyl-[acp]. (3R)-3-Hydroxyoctadecanoyl-[acyl-carrier protein] <=> (2E)-Octadecenoyl-[acp] + H2O (R07764, EC 2.3.1.-, 4.2.1.-). Catalysed by 3-hydroxyacyl-[acyl-carrier-protein] dehydratase: myaer102_30340.
* (2E)-Octadecenoyl-[acp] <=> Octadecanoyl-[acyl-carrier protein]. (2E)-Octadecenoyl-[acp] + NADH + H+ <=> Octadecanoyl-[acyl-carrier protein] + NAD+ (R07765, EC 1.3.1.9). Catalysed by enoyl-[acyl-carrier protein] reductase I: myaer102_36920.
* Long-chain fatty acid => Long-chain acyl-CoA. ATP + Long-chain fatty acid + CoA <=> AMP + Diphosphate + Long-chain acyl-CoA (R00390, EC 6.2.1.3). Catalysed by long-chain-fatty-acid---CoA ligase: myaer102_31130.

[Other genes on the map]
* acpP (myaer102_48730): acyl carrier protein [K02078]

Name of this pathway: Fatty acid biosynthesis - Microcystis viridis
KEGG pathway mvz00061
Class: Metabolism > Lipid metabolism

[Modules complete in this genome]
* beta-Oxidation, acyl-CoA synthesis (M00086)
* Fatty acid biosynthesis, initiation (M00082)
* Fatty acid biosynthesis, elongation (M00083)
